chitin degradation III (carnivorous plants)

Organism: Anacardium occidentale
Source: CashewCyc enzyme list, placed on PMN pathways by enzyme name (computationally predicted pathway/genome database)

Reactions in order:
1. chitin + H2O => 2 chitodextrin (EC 3.2.1.14; 3.2.1.14-RXN)
   enzyme: endochitinase, encoded by Anaoc.0173s0003, Anaoc.0068s0002, Anaoc.0068s0005, Anaoc.0068s0007, Anaoc.0068s0009, Anaoc.0068s0011, Anaoc.0020s0446, Anaoc.0020s0445, Anaoc.0009s0751, Anaoc.0017s0170, Anaoc.0017s0171, Anaoc.0008s1643, Anaoc.0008s1638, Anaoc.1075s0007, Anaoc.1397s0001, Anaoc.0008s1642, Anaoc.0003s1261, Anaoc.0182s0002, Anaoc.0008s1637, Anaoc.0008s1640, Anaoc.0002s1946, Anaoc.0002s1753, Anaoc.0008s1641, Anaoc.0008s1639, Anaoc.0006s1772, Anaoc.0002s1944, Anaoc.0026s0022, Anaoc.0026s0024, Anaoc.0026s0025, Anaoc.0019s0920, Anaoc.0026s0039, Anaoc.0026s0055, Anaoc.0026s0059, Anaoc.0026s0060, Anaoc.0001s1303, Anaoc.0021s0087, Anaoc.0019s0921, Anaoc.0147s0012, Anaoc.0037s0001, Anaoc.0037s0010, Anaoc.0018s0172, Anaoc.0018s0177, Anaoc.0019s0919, Anaoc.0019s0054, Anaoc.0018s0174, Anaoc.0018s0175, Anaoc.0018s0171, Anaoc.0018s0173, Anaoc.0019s0918, Anaoc.0908s0001, Anaoc.0039s0004, Anaoc.0703s0002, Anaoc.0703s0003, Anaoc.0703s0004, Anaoc.0027s0017, Anaoc.0027s0018, Anaoc.0027s0019, Anaoc.0027s0048, Anaoc.0027s0050, Anaoc.0027s0060, Anaoc.0936s0002, Anaoc.0010s1007, Anaoc.0010s0111, Anaoc.0074s0013, Anaoc.0100s0003, Anaoc.0010s1000, Anaoc.0005s1231, Anaoc.0752s0011, Anaoc.0010s0998

Genes (69): Anaoc.0173s0003, Anaoc.0068s0002, Anaoc.0068s0005, Anaoc.0068s0007, Anaoc.0068s0009, Anaoc.0068s0011, Anaoc.0020s0446, Anaoc.0020s0445, Anaoc.0009s0751, Anaoc.0017s0170, Anaoc.0017s0171, Anaoc.0008s1643, Anaoc.0008s1638, Anaoc.1075s0007, Anaoc.1397s0001, Anaoc.0008s1642, Anaoc.0003s1261, Anaoc.0182s0002, Anaoc.0008s1637, Anaoc.0008s1640, Anaoc.0002s1946, Anaoc.0002s1753, Anaoc.0008s1641, Anaoc.0008s1639, Anaoc.0006s1772, Anaoc.0002s1944, Anaoc.0026s0022, Anaoc.0026s0024, Anaoc.0026s0025, Anaoc.0019s0920, Anaoc.0026s0039, Anaoc.0026s0055, Anaoc.0026s0059, Anaoc.0026s0060, Anaoc.0001s1303, Anaoc.0021s0087, Anaoc.0019s0921, Anaoc.0147s0012, Anaoc.0037s0001, Anaoc.0037s0010, Anaoc.0018s0172, Anaoc.0018s0177, Anaoc.0019s0919, Anaoc.0019s0054, Anaoc.0018s0174, Anaoc.0018s0175, Anaoc.0018s0171, Anaoc.0018s0173, Anaoc.0019s0918, Anaoc.0908s0001, Anaoc.0039s0004, Anaoc.0703s0002, Anaoc.0703s0003, Anaoc.0703s0004, Anaoc.0027s0017, Anaoc.0027s0018, Anaoc.0027s0019, Anaoc.0027s0048, Anaoc.0027s0050, Anaoc.0027s0060, Anaoc.0936s0002, Anaoc.0010s1007, Anaoc.0010s0111, Anaoc.0074s0013, Anaoc.0100s0003, Anaoc.0010s1000, Anaoc.0005s1231, Anaoc.0752s0011, Anaoc.0010s0998

Identifier: PWY-6814
Pathway class: Chitin Degradation
Evidence in the reference record: computational

Summary (from the reference record of this pathway):
A few plants have specialized their physiology to consume and digest insects as a source of nutrients [PMID 20009546]. There are several species of such carnivorous plants, Nepenthes popularly known as the pitcher plant is one such plant. The pitchers are specialized morphological adaptations geared to trap, retain and digest insects [PMID 21135573]. The pitcher contains fluids rich in digestive enzymes and is highly acidic. Studies have shown that, when a prey is trapped, the pH in the picther fluid drops. This is considered a significant step for digestion and absorption of prey-derived nutrients. The lowering of pH or acidification is brought about by proton-pumps. In this study [PMID 11525511], three kinds of pumps were identified which are spatially distributed in the pitchers. Plasma-membrane (PM) H+-ATPase gene, NaPHA3, was considerably higher in the pitchers followed by the putative vacuolar H+-ATPase gene, NaVHA1, or the putative vacuolar H+-pyrophosphatase gene, NaV-HP1. Expression analysis showed that PM H+-ATPase gene, Na-PHA1, was seen in the head cells of digestive glands in the lower part of pitchers, where proton extrusion may occur [PMID 11525511]. Several other enzymes are reported in the pitcher fluids such as beta-D-xylosidase, beta-1,3-glucanase and chitinases. The exact sequence of biochemical digestion of prey is yet to be elucidated, here we have shown a metabolic cluster of reactions that have been characterized so far: a) proton pumps, and b) chitinases from pitchers of Nepenthes [PMID 18183948]. The chitinases are essential for the degradation of the hard chitin exteriors of the insect preys.
